Organism: Microbulbifer rhizosphaerae. Proteins placed by automatic annotation (unreviewed entries).

Member: 3-hydroxyisobutyrate dehydrogenase (EC 1.1.1.31). Genes: FHS09_000652 (A0A7W4W9B8)
  3-hydroxy-2-methylpropanoate + NAD(+) = 2-methyl-3-oxopropanoate + NADH + H(+) [RHEA:17681]

Pathway: L-valine degradation (amino-acid degradation) in Microbulbifer rhizosphaerae.
